Pathway: Glycolysis / Gluconeogenesis - Octadecabacter antarcticus
KEGG pathway oat00010
Organism: Octadecabacter antarcticus (Prokaryotes > Bacteria > Alphaproteobacteria > Octadecabacter)
Derived from the reference map by orthology, which does not show that the pathway is active here.
Class: Metabolism > Carbohydrate metabolism

Glycolysis is the process of converting glucose into pyruvate and generating small amounts of ATP (energy) and NADH (reducing power). It is a central pathway that produces important precursor metabolites: six-carbon compounds of glucose-6P and fructose-6P and three-carbon compounds of glycerone-P, glyceraldehyde-3P, glycerate-3P, phosphoenolpyruvate, and pyruvate. Acetyl-CoA, another important precursor metabolite, is produced by oxidative decarboxylation of pyruvate. When the enzyme genes of this pathway are examined in completely sequenced genomes, the reaction steps of three-carbon compounds from glycerone-P to pyruvate form a conserved core module, which is found in almost all organisms and which sometimes contains operon structures in bacterial genomes. Gluconeogenesis is a synthesis pathway of glucose from noncarbohydrate precursors. It is essentially a reversal of glycolysis with minor variations of alternative paths.

[Gluconeogenesis, oxaloacetate => fructose-6P (module M00003, complete in this genome)]
Step 1: Oxaloacetate => Phosphoenolpyruvate. ATP + Oxaloacetate <=> ADP + Phosphoenolpyruvate + CO2 (R00341, EC 4.1.1.49). Catalysed by phosphoenolpyruvate carboxykinase (ATP): pckA (OAN307_c03110).
Step 2: Phosphoenolpyruvate <=> 2-Phospho-D-glycerate. 2-Phospho-D-glycerate <=> Phosphoenolpyruvate + H2O (R00658, EC 4.2.1.11). Catalysed by enolase 1/2/3: eno (OAN307_c22450).
Step 3: 2-Phospho-D-glycerate <=> 3-Phospho-D-glycerate (R01518, EC 5.4.2.12). Catalysed by 2,3-bisphosphoglycerate-independent phosphoglycerate mutase: gpmI (OAN307_c04390).
Step 4: 3-Phospho-D-glycerate <=> 3-Phospho-D-glyceroyl phosphate. ATP + 3-Phospho-D-glycerate <=> ADP + 3-Phospho-D-glyceroyl phosphate (R01512, EC 2.7.2.3). Catalysed by phosphoglycerate kinase: pgk (OAN307_c27890).
Step 5: 3-Phospho-D-glyceroyl phosphate <=> D-Glyceraldehyde 3-phosphate. D-Glyceraldehyde 3-phosphate + Orthophosphate + NAD+ <=> 3-Phospho-D-glyceroyl phosphate + NADH + H+ (R01061, EC 1.2.1.12). Catalysed by glyceraldehyde 3-phosphate dehydrogenase (phosphorylating): gapB (OAN307_c28430), gapA2 (OAN307_c28450).
Step 6: D-Glyceraldehyde 3-phosphate <=> Glycerone phosphate (R01015, EC 5.3.1.1). Catalysed by triosephosphate isomerase (TIM): tpiA (OAN307_c33290).
Step 7: Glycerone phosphate + D-Glyceraldehyde 3-phosphate <=> D-Fructose 1,6-bisphosphate. D-Fructose 1,6-bisphosphate <=> Glycerone phosphate + D-Glyceraldehyde 3-phosphate (R01068, EC 4.1.2.13). Catalysed by fructose-bisphosphate aldolase, class I: fda (OAN307_c27900); fructose-bisphosphate aldolase, class II: OAN307_c07050.
Step 8: D-Fructose 1,6-bisphosphate => D-Fructose 6-phosphate. D-Fructose 1,6-bisphosphate + H2O <=> D-Fructose 6-phosphate + Orthophosphate (R00762, EC 3.1.3.11). Catalysed by fructose-1,6-bisphosphatase II / sedoheptulose-1,7-bisphosphatase: glpX (OAN307_c11180).

[Pyruvate oxidation, pyruvate => acetyl-CoA (module M00307, complete in this genome)]
Step 1: Pyruvate + Thiamin diphosphate => 2-(alpha-Hydroxyethyl)thiamine diphosphate. Pyruvate + Thiamin diphosphate <=> 2-(alpha-Hydroxyethyl)thiamine diphosphate + CO2 (R00014, EC 1.2.4.1). Catalysed by pyruvate dehydrogenase E1 component subunit alpha: pdhA (OAN307_c27930); pyruvate dehydrogenase E1 component subunit beta: pdhB (OAN307_c27940); pyruvate dehydrogenase E1 component: OAN307_c19450.
Step 2: 2-(alpha-Hydroxyethyl)thiamine diphosphate + Enzyme N6-(lipoyl)lysine <=> [Dihydrolipoyllysine-residue acetyltransferase] S-acetyldihydrolipoyllysine + Thiamin diphosphate (R03270, EC 1.2.4.1). Catalysed by pyruvate dehydrogenase E1 component subunit alpha: pdhA; pyruvate dehydrogenase E1 component subunit beta: pdhB; pyruvate dehydrogenase E1 component: OAN307_c19450.
Step 3: [Dihydrolipoyllysine-residue acetyltransferase] S-acetyldihydrolipoyllysine <=> Acetyl-CoA + Enzyme N6-(dihydrolipoyl)lysine. Acetyl-CoA + Enzyme N6-(dihydrolipoyl)lysine <=> CoA + [Dihydrolipoyllysine-residue acetyltransferase] S-acetyldihydrolipoyllysine (R02569, EC 2.3.1.12). Catalysed by pyruvate dehydrogenase E2 component (dihydrolipoyllysine-residue acetyltransferase): pdhC (OAN307_c27950).
* Alternative to steps 1-3: Pyruvate => Acetyl-CoA. Pyruvate + CoA + NAD+ <=> Acetyl-CoA + CO2 + NADH + H+ (R00209, EC 1.2.1.104). Catalysed by pyruvate dehydrogenase E1 component subunit alpha: pdhA; pyruvate dehydrogenase E1 component subunit beta: pdhB; pyruvate dehydrogenase E1 component: OAN307_c19450; dihydrolipoyl dehydrogenase: lpd1 (OAN307_c28590), lpd2 (OAN307_c41630); pyruvate dehydrogenase E2 component (dihydrolipoyllysine-residue acetyltransferase): pdhC.
Step 4: Enzyme N6-(dihydrolipoyl)lysine <=> Enzyme N6-(lipoyl)lysine. Enzyme N6-(dihydrolipoyl)lysine + NAD+ <=> Enzyme N6-(lipoyl)lysine + NADH + H+ (R07618, EC 1.8.1.4). Catalysed by dihydrolipoyl dehydrogenase: lpd1, lpd2.

[Glycolysis (Embden-Meyerhof pathway), glucose => pyruvate (module M00001, partly present)]
Step 1: alpha-D-Glucose => alpha-D-Glucose 6-phosphate. ATP + alpha-D-Glucose <=> ADP + alpha-D-Glucose 6-phosphate (R01786, EC 2.7.1.2). Catalysed by glucokinase: glk (OAN307_c23200).
Step 2: alpha-D-Glucose 6-phosphate <=> D-Fructose 6-phosphate (R13199, EC 5.3.1.9). Catalysed by glucose-6-phosphate isomerase: pgi (OAN307_c22730).
Step 3: D-Fructose 6-phosphate => D-Fructose 1,6-bisphosphate. Reaction R00756 or R05805. No gene is listed for this step.
Step 4: D-Fructose 1,6-bisphosphate <=> Glycerone phosphate + D-Glyceraldehyde 3-phosphate. Reaction R01068 (fda, OAN307_c07050), as in step 7 of module M00003.
Step 5: Glycerone phosphate <=> D-Glyceraldehyde 3-phosphate. Reaction R01015 (tpiA), as in step 6 of module M00003.
Step 6: D-Glyceraldehyde 3-phosphate <=> 3-Phospho-D-glyceroyl phosphate. Reaction R01061 (gapB, gapA2), as in step 5 of module M00003.
Step 7: 3-Phospho-D-glyceroyl phosphate <=> 3-Phospho-D-glycerate. Reaction R01512 (pgk), as in step 4 of module M00003.
Step 8: 3-Phospho-D-glycerate <=> 2-Phospho-D-glycerate. Reaction R01518 (gpmI), as in step 3 of module M00003.
Step 9: 2-Phospho-D-glycerate <=> Phosphoenolpyruvate. Reaction R00658 (eno), as in step 2 of module M00003.
Step 10: Phosphoenolpyruvate => Pyruvate. ATP + Pyruvate <=> ADP + Phosphoenolpyruvate (R00200, EC 2.7.1.40). Catalysed by pyruvate kinase: pykF (OAN307_c02300).

[Further reactions]
* alpha-D-Glucose <=> beta-D-Glucose (R01602, EC 5.1.3.3). Catalysed by aldose 1-epimerase: galM (OAN307_c06060).
* beta-D-Glucose => beta-D-Glucose 6-phosphate. ATP + beta-D-Glucose <=> ADP + beta-D-Glucose 6-phosphate (R01600, EC 2.7.1.2). Catalysed by glucokinase: glk.
* alpha-D-Glucose 6-phosphate <=> beta-D-Glucose 6-phosphate (R02739, EC 5.3.1.9). Catalysed by glucose-6-phosphate isomerase: pgi.
* alpha-D-Glucose 6-phosphate <=> beta-D-Fructose 6-phosphate (R02740, EC 5.3.1.9). Catalysed by glucose-6-phosphate isomerase: pgi.
* Pyruvate <=> Phosphoenolpyruvate. ATP + Pyruvate + Orthophosphate <=> AMP + Phosphoenolpyruvate + Diphosphate (R00206, EC 2.7.9.1). Catalysed by pyruvate, orthophosphate dikinase: ppdK (OAN307_c15440).
* Acetate => Acetyl-CoA. ATP + Acetate + CoA <=> AMP + Diphosphate + Acetyl-CoA (R00235, EC 6.2.1.1). Catalysed by acetyl-CoA synthetase: acsA (OAN307_c12770).
* Acetaldehyde <=> Acetate. Acetaldehyde + NAD+ + H2O <=> Acetate + NADH + H+ (R00710, EC 1.2.1.3). Catalysed by aldehyde dehydrogenase (NAD+): OAN307_c09540, OAN307_c06940, OAN307_c20630, puuC (OAN307_c38320).
* Ethanol <=> Acetaldehyde. Ethanol + NAD+ <=> Acetaldehyde + NADH + H+ (R00754, EC 1.1.1.1). Catalysed by S-(hydroxymethyl)glutathione dehydrogenase / alcohol dehydrogenase: adhI (OAN307_c20620).
* D-Glucose 1-phosphate <=> alpha-D-Glucose 6-phosphate (R00959, EC 5.4.2.2). Catalysed by phosphoglucomutase: pgm (OAN307_c09550).

[Compounds on the reference map, across all species]
Pyruvate; Acetyl-CoA; D-Glucose; Acetate; Oxaloacetate; Thiamin diphosphate; Phosphoenolpyruvate; Acetaldehyde; D-Fructose 6-phosphate; D-Glucose 1-phosphate; Glycerone phosphate; D-Glyceraldehyde 3-phosphate; (S)-Lactate; 3-Phospho-D-glycerate; beta-D-Glucose; 3-Phospho-D-glyceroyl phosphate; alpha-D-Glucose; D-Fructose 1,6-bisphosphate; Ethanol; 2-Phospho-D-glycerate; alpha-D-Glucose 6-phosphate; 2,3-Bisphospho-D-glycerate; beta-D-Glucose 6-phosphate; Salicin; 2-(alpha-Hydroxyethyl)thiamine diphosphate; Arbutin; Arbutin 6-phosphate; Salicin 6-phosphate; Enzyme N6-(lipoyl)lysine; Enzyme N6-(dihydrolipoyl)lysine; [Dihydrolipoyllysine-residue acetyltransferase] S-acetyldihydrolipoyllysine

[Modules complete in this genome]
* Glycolysis, core module involving three-carbon compounds (M00002)
* Gluconeogenesis, oxaloacetate => fructose-6P (M00003)
* Pyruvate oxidation, pyruvate => acetyl-CoA (M00307)

[Related pathways]
* Citrate cycle (TCA cycle); Pentose phosphate pathway; Starch and sucrose metabolism; Pyruvate metabolism; Propanoate metabolism; Carbon fixation by Calvin cycle
